L-threonine biosynthesis in Clostridium ragsdalei P11

Class: Amino-acid biosynthesis. Proteins placed by automatic annotation (unreviewed entries).

Sub-pathway: L-threonine from L-aspartate
Step 1 of 5: aspartate kinase (EC 2.7.2.4). Genes: lysC (CLRAG_20790, A0A1A6ARU8), yclM (CLRAG_15440, A0A1A6AWF2)
  L-aspartate + ATP = 4-phospho-L-aspartate + ADP [RHEA:23776]
Step 2 of 5: aspartate-semialdehyde dehydrogenase (EC 1.2.1.11). Genes: asd (CLRAG_14650, A0A1A6AWR9)
  L-aspartate 4-semialdehyde + phosphate + NADP(+) = 4-phospho-L-aspartate + NADPH + H(+) [RHEA:24284]
Step 3 of 5: homoserine dehydrogenase (EC 1.1.1.3). Genes: hom_2 (CLRAG_26690, A0A1A6APL2), hom_1 (CLRAG_13280, A0A1A6AY80)
  L-homoserine + NADP(+) = L-aspartate 4-semialdehyde + NADPH + H(+) [RHEA:15761]
Step 4 of 5: homoserine kinase (EC 2.7.1.39). Genes: thrB (CLRAG_26680, A0A1A6APQ1)
  L-homoserine + ATP = O-phospho-L-homoserine + ADP + H(+) [RHEA:13985]
Step 5 of 5: threonine synthase (EC 4.2.3.1). Genes: thrC (CLRAG_15110, A0A1A6AW87)
  O-phospho-L-homoserine + H2O = L-threonine + phosphate [RHEA:10840]
